Tetrahydrofolate interconversion in Geodermatophilus saharensis

Class: One-carbon metabolism. Proteins placed by automatic annotation (unreviewed entries).

Member: glycine hydroxymethyltransferase (EC 2.1.2.1). Genes: glyA (SAMN04488107_1194, A0A239BK07), glyA (SAMN04488107_4085, A0A239HYG6)
  (6R)-5,10-methylene-5,6,7,8-tetrahydrofolate + glycine + H2O = (6S)-5,6,7,8-tetrahydrofolate + L-serine [RHEA:15481]
Member: methylenetetrahydrofolate reductase (NADH) (EC 1.5.1.54); methylenetetrahydrofolate reductase [NAD(P)H] (EC 1.5.1.20). Genes: SAMN04488107_1188 (A0A239BGM9), SAMN04488107_2307 (A0A239E0L2)
  (6S)-5-methyl-5,6,7,8-tetrahydrofolate + NAD(+) = (6R)-5,10-methylene-5,6,7,8-tetrahydrofolate + NADH + H(+) [RHEA:19821]
Member: methylenetetrahydrofolate dehydrogenase (NADP(+)) (EC 1.5.1.5); methenyltetrahydrofolate cyclohydrolase (EC 3.5.4.9). Genes: folD (SAMN04488107_0353, A0A238ZUG6)
  (6R)-5,10-methylene-5,6,7,8-tetrahydrofolate + NADP(+) = (6R)-5,10-methenyltetrahydrofolate + NADPH [RHEA:22812]
  (6R)-5,10-methenyltetrahydrofolate + H2O = (6R)-10-formyltetrahydrofolate + H(+) [RHEA:23700]
